Folate metabolism in Staphylococcus capitis SK14
Subsystem of AGORA2 Staphylococcus capitis SK14, a genome-scale metabolic model of Staphylococcus capitis SK14, version 2.01. It holds 29 reactions and 31 genes.

1. 4-amino-4-deoxychorismate synthase, EC 2.6.1.85
   chorismate + L-glutamine → 4-amino-4-deoxychorismate + L-glutamate  (cytosol)
   Genes: 553212.3.647_22.peg or 553212.3.648_21.peg
   MetaNetX MNXR30623

2. 4-aminobenzoate synthase, EC 4.1.3.38
   4-amino-4-deoxychorismate → 4-Aminobenzoate + H+ + Pyruvate  (cytosol)
   Genes: 553212.3.646.peg
   MetaNetX MNXR467

3. dihydropteroate synthase, EC 2.5.1.15
   2-Amino-4-hydroxy-6-hydroxymethyl-7,8-dihydropteridine + 4-Aminobenzoate → Dihydropteroate + H2O  (cytosol)
   Genes: (WP_002436806.1 or STACA0001_RS11085) or WP_002433812.1
   MetaNetX MNXR1587

4. dihydrofolate synthase, EC 6.3.2.12
   ATP + Dihydropteroate + L-glutamate → ADP + 7,8-Dihydrofolate + H+ + phosphate  (cytosol)
   Genes: 553212.3.1899_11_19.peg
   MetaNetX MNXR32670

5. dihydrofolate reductase, EC 1.5.1.3
   7,8-Dihydrofolate + NADP+ ⇌ Folate + NADPH  (cytosol)
   Genes: WP_002434909.1 or STACA0001_RS04855 or WP_002433626.1
   MetaNetX MNXR2269

6. Dihydrofolate Reductase, EC 1.5.1.3
   7,8-Dihydrofolate + H+ + NADPH ⇌ NADP+ + 5,6,7,8-Tetrahydrofolate  (cytosol)
   Genes: 553212.3.1420_12.peg or 553212.3.992_12.peg
   Rhea 15012; KEGG R00939; MetaNetX MNXR97401

7. 5-Formyltetrahydrofolate:L-glutamate N-formiminotransferase
   5-formyltetrahydrofolate(2-) + L-glutamate ⇌ H+ + N-Formyl-L-glutamate + 5,6,7,8-Tetrahydrofolate  (cytosol)
   Genes: STACA0001_RS07930 or WP_002435167.1

8. TetrahydrofolateL-glutamate gamma-ligase (ADP-forming), EC 6.3.2.17
   ATP + L-glutamate + 5,6,7,8-Tetrahydrofolate → ADP + H+ + phosphate + Tetrahydrofolyl-[Glu](2)  (cytosol)
   Genes: 553212.3.1899_11_19.peg
   MetaNetX MNXR82872

9. Formate-Tetrahydrofolate Ligase, EC 6.3.2.17
   ATP + Formate + 5,6,7,8-Tetrahydrofolate → 10-Formyltetrahydrofolate + ADP + phosphate  (cytosol)
   Genes: STACA0001_RS06520 or WP_002434859.1
   MetaNetX MNXR2319

10. Folylpolyglutamate Synthetase (10Fthf), EC 6.3.2.17
   10-Formyltetrahydrofolate + ATP + 4 L-glutamate → 10-formyltetrahydrofolate-[Glu](5) + ADP + 3 H2O + H+ + phosphate  (cytosol)
   Genes: STACA0001_RS09555 and STACA0001_RS09555
   MetaNetX MNXR81305

11. Methenyltetrahydrofolate Cyclohydrolase, EC 3.5.4.9
   H2O + 5,10-Methenyltetrahydrofolate ⇌ 10-Formyltetrahydrofolate + H+  (cytosol)
   Genes: (WP_002434859.1 or STACA0001_RS06520) or (STACA0001_RS08375 and STACA0001_RS08375)
   Rhea 23703; KEGG R01655; MetaNetX MNXR101748

12. Glutamate formiminotransferase (EC 2.1.2.5) @ Glutamate formyltransferase
   5-Formiminotetrahydrofolate + L-glutamate ⇌ N-Formimidoyl-L-glutamate + H+ + 5,6,7,8-Tetrahydrofolate  (cytosol)
   Genes: STACA0001_RS07930 or WP_002435167.1
   MetaNetX MNXR32839

13. Glycine Cleavage System, EC 2.1.2.10
   Glycine + NAD+ + 5,6,7,8-Tetrahydrofolate → CO2 + 5,10-Methylenetetrahydrofolate + NADH + Ammonium  (cytosol)
   Genes: STACA0001_RS08330 or WP_002435377.1
   MetaNetX MNXR83036

14. methylenetetrahydrofolate reductase NADPH2, EC 1.5.1.20
   5-Methyltetrahydrofolate + NADP+ ⇌ 2 H+ + 5,10-Methylenetetrahydrofolate + NADPH  (cytosol)
   Genes: STACA0001_RS05900
   MetaNetX MNXR3645

15. Methylenetetrahydrofolate Dehydrogenase (NADP), EC 1.5.1.5
   5,10-Methylenetetrahydrofolate + NADP+ ⇌ 5,10-Methenyltetrahydrofolate + NADPH  (cytosol)
   Genes: STACA0001_RS08375 and STACA0001_RS08375
   Rhea 22815; KEGG R01220; MetaNetX MNXR101749

16. aminomethyltransferase
   5-formyltetrahydrofolate(2-) + H+ ⇌ H2O + 5,10-Methenyltetrahydrofolate  (cytosol)
   Genes: WP_002435377.1 or STACA0001_RS08330
   MetaNetX MNXR2272

17. rxn03005
   N2-Formyl-N1-(5-phospho-D-ribosyl)glycinamide + 2 H+ + 5,6,7,8-Tetrahydrofolate ⇌ N1-(5-Phospho-D-ribosyl)glycinamide + H2O + 5,10-Methenyltetrahydrofolate  (cytosol)
   Genes: WP_002435377.1 or STACA0001_RS08330

18. dihydropteroate synthase, EC 2.5.1.15
   2-Amino-4-hydroxy-6-hydroxymethyl-7,8-dihydropteridine diphosphate + 4-Aminobenzoate → Dihydropteroate + Diphosphate  (cytosol)
   Genes: 553212.3.2210.peg
   MetaNetX MNXR69004

19. alkaline phosphatase (Dihydroneopterin), EC 3.1.3.1
   7,8-dihydroneopterin 3-triphosphate(4-) + 3 H2O → Dihydroneopterin + 2 H+ + 3 phosphate  (cytosol)
   Genes: WP_002436173.1 or STACA0001_RS09890 or WP_002432789.1
   MetaNetX MNXR603

20. dihydroneopterin aldolase, EC 4.1.2.25
   Dihydroneopterin → 2-Amino-4-hydroxy-6-hydroxymethyl-7,8-dihydropteridine + glycolaldehyde  (cytosol)
   Genes: 553212.3.2209_7.peg
   MetaNetX MNXR1567

21. 2-amino-4-hydroxy-6-hydroxymethyldihydropteridine diphosphokinase, EC 2.7.6.3
   2-Amino-4-hydroxy-6-hydroxymethyl-7,8-dihydropteridine + ATP → 2-Amino-4-hydroxy-6-hydroxymethyl-7,8-dihydropteridine diphosphate + AMP + H+  (cytosol)
   Genes: 553212.3.2208.peg
   MetaNetX MNXR55638

22. Meso-diaminopimelate D-dehydrogenase, EC 1.4.1.16
   meso-2,6-Diaminoheptanedioate + H2O + NADP+ ⇌ H+ + L-2-Amino-6-oxopimelate + NADPH + Ammonium  (cytosol)
   Genes: 553212.3.956.peg
   MetaNetX MNXR93769

23. Dihydroneopterin triphosphate pyrophosphatase, EC 3.6.1.-
   7,8-dihydroneopterin 3-triphosphate(4-) + H2O → Dihydroneopterin monophosphate + H+ + Diphosphate  (cytosol)
   MetaNetX MNXR1717

24. Dihydroneopterin monophosphate dephosphorylase, EC 3.6.1.-
   Dihydroneopterin monophosphate + H2O → Dihydroneopterin + phosphate  (cytosol)
   MetaNetX MNXR1716

25. 5-Formethyltetrahydrofolate Cyclo-Ligase, EC 6.3.3.2
   5-formyltetrahydrofolate(2-) + ATP → ADP + 5,10-Methenyltetrahydrofolate + phosphate  (cytosol)
   Genes: WP_037579433.1 or STACA0001_RS05375
   Rhea 10491; KEGG R02301; MetaNetX MNXR99668

26. GTP 7, 8-8, 9-Dihydrolase, EC 3.5.4.16
   GTP + H2O → Formamidopyrimidine nucleoside triphosphate  (cytosol)
   Genes: STACA0001_RS03920
   MetaNetX MNXR2834

27. Formamidopyrimidine Nucleoside Triphosphate 7, 8-8, 9-Dihydrolase, EC 3.5.4.16
   Formamidopyrimidine nucleoside triphosphate + H2O → 2,5-Diaminopyrimidine nucleoside triphosphate + Formate + H+  (cytosol)
   Genes: STACA0001_RS03920
   MetaNetX MNXR85297

28. GTP 7, 8-8, 9-Dihydrolase, EC 3.5.4.16
   2,5-Diaminopyrimidine nucleoside triphosphate → 2,5-Diamino-6-(5-triphosphoryl-3,4-trihydroxy-2-oxopentyl)- amino-4-oxopyrimidine  (cytosol)
   Genes: STACA0001_RS03920
   MetaNetX MNXR74388

29. 2-Amino-4-Hydroxy-6- (Erythro-1, 2, 3-Trihydroxypropyl) Dihydropteridine Triphosphate 7, 8-8, 9-Dihydrolase, EC 3.5.4.16
   7,8-dihydroneopterin 3-triphosphate(4-) + H2O → 2,5-Diamino-6-(5-triphosphoryl-3,4-trihydroxy-2-oxopentyl)- amino-4-oxopyrimidine  (cytosol)
   Genes: STACA0001_RS03920
   MetaNetX MNXR74304